Folate biosynthesis in Nibribacter ruber BT10

Genome GCF_009913235.1 (Bacteroidota); 7 of 9 orthologous groups present.

- FolE, GTP cyclohydrolase I (COG0302; EC 3.5.4.16): GU926_RS15940 (WP_160693605.1, 222 aa)
  GTP + H2O = 7,8-dihydroneopterin 3'-triphosphate + formate + H(+)
- NIF3, GTP cyclohydrolase II (COG0327; EC 3.5.4.16): GU926_RS02960 (WP_160688860.1, 365 aa)
  GTP + H2O = 7,8-dihydroneopterin 3'-triphosphate + formate + H(+)
- FolB, Dihydroneopterin aldolase (COG1539; EC 4.1.2.25): GU926_RS16080 (WP_160693659.1, 118 aa)
  7,8-dihydroneopterin = 6-hydroxymethyl-7,8-dihydropterin + glycolaldehyde
- FolK, 7,8-dihydro-6-hydroxymethylpterin-pyrophosphokinase (COG0801; EC 2.7.6.3): GU926_RS05300 (WP_160689720.1, 160 aa)
  6-hydroxymethyl-7,8-dihydropterin + ATP = (7,8-dihydropterin-6-yl)methyl diphosphate + AMP + H(+)
- FolP, Dihydropteroate synthase (COG0294; EC 2.5.1.15): GU926_RS14205 (WP_317165572.1, 265 aa)
  (7,8-dihydropterin-6-yl)methyl diphosphate + 4-aminobenzoate = 7,8-dihydropteroate + diphosphate
- FolC, Folylpolyglutamate synthase/Dihydrofolate synthase (COG0285; EC 6.3.2.12;EC 6.3.2.17): GU926_RS02305 (WP_232058405.1, 429 aa)
  7,8-dihydropteroate + L-glutamate + ATP = 7,8-dihydrofolate + ADP + phosphate + H(+); (6S)-5,6,7,8-tetrahydrofolyl-(gamma-L-Glu)(n) + L-glutamate + ATP = (6S)-5,6,7,8-tetrahydrofolyl-(gamma-L-Glu)(n+1) + ADP + phosphate + H(+)
- FolA, Dihydrofolate reductase (COG0262; EC 1.5.1.3): GU926_RS05975 (WP_160689968.1, 168 aa)
  (6S)-5,6,7,8-tetrahydrofolate + NADP(+) = 7,8-dihydrofolate + NADPH + H(+)
Not found in this genome: FolE2 (COG1469), PhoA (COG1785)
